Viral life cycle - HIV-1 - Dipodomys merriami (Merriam's kangaroo rat)
KEGG pathway dmer03250
Organism: Dipodomys merriami (Merriam's kangaroo rat) (Eukaryotes > Animals > Mammals > Rodents)
Genes are placed on KEGG's reference pathway by orthology. The organism may not use every step.
Only part of this genome's gene assignments is listed here.
Class: Genetic Information Processing > Information processing in viruses

## Interactions and regulation (reference wiring, genes placed by orthology)
* Hgs binds Tsg101.
* Tnpo3 binds Cpsf6/Cpsf7.
* Cpsf6/Cpsf7 binds Tnpo3.
* Aff4/138808210 [AFF4] binds Cdk9, Ccnt2/Ccnt1 and Mllt3/Mllt1.
* Cdk9 phosphorylates Nelfa/Nelfb/Nelfcd and Supt4h1.

## Genes
* Furin (138842094): furin [K01349; EC 3.4.21.75]
* Cdk9 (138821750): cyclin-dependent kinase 9 [K02211; EC 2.7.11.22, 2.7.11.23]
* 138824004: C-C chemokine receptor type 5-like isoform X1 [K04180]
* Cxcr4 (138828105): (RefSeq) C-X-C chemokine receptor type 4 [K04189]
* Ep300 (138811785): histone acetyltransferase p300 [K04498; EC 2.3.1.48]
* 138814578: histone lysine acetyltransferase CREBBP [K04498; EC 2.3.1.48]
* Kat2b (138824670): histone acetyltransferase [K06062; EC 2.3.1.48]
* Kat2a (138830996): histone acetyltransferase [K06062; EC 2.3.1.48]
* 138815663: GTP-binding nuclear protein Ran [K07936]
* Ran (138828770): GTP-binding nuclear protein Ran [K07936]
* Pin1 (138813420): peptidyl-prolyl cis-trans isomerase NIMA-interacting 1 [K09578; EC 5.2.1.8]
* Map1a (138816272): microtubule-associated protein 1 [K10429]
* Map1s (138817527): microtubule-associated protein 1 [K10429]
* Map1b (138832987): microtubule-associated protein 1 [K10429]
* Smarcb1 (138808345): SWI/SNF-related matrix-associated actin-dependent regulator of chromatin subfamily B member 1 [K11648]
* Rgpd4 (138804346): E3 SUMO-protein ligase RanBP2 [K12172; EC 2.3.2.-]
* Hgs (138833246): hepatocyte growth factor-regulated tyrosine kinase substrate [K12182]
* Tsg101 (138834064): ESCRT-I complex subunit TSG101 [K12183]
* Chmp6 (138833236): charged multivesicular body protein 6 [K12195]
* 138807051: vacuolar protein sorting-associated protein 4A [K12196]
* Vps4a (138815362): (RefSeq) vacuolar protein sorting-associated protein 4A [K12196]
* Vps4b (138831942): (RefSeq) vacuolar protein sorting-associated protein 4B [K12196]
* Pdcd6ip (138816633): programmed cell death 6-interacting protein [K12200]
* Nup153 (138828417): nuclear pore complex protein Nup153 [K14296]
* Cpsf6 (138804156): cleavage and polyadenylation specificity factor subunit 6/7 [K14398]
* Cpsf7 (138833829): cleavage and polyadenylation specificity factor subunit 6/7 [K14398]
* 138832551: interferon-induced GTP-binding protein Mx2-like [K14754]
* Supt4h1 (138830589): transcription elongation factor SPT4 [K15171]
* Nelfa (138826510): negative elongation factor A [K15179]
* Nelfb (138822352): negative elongation factor B [K15180]
* Nelfcd (138805312): negative elongation factor C/D [K15181]
* Aff4 (138807903): AF4/FMR2 family member 4 [K15185]
* 138808210: AF4/FMR2 family member 4 [K15185]
* Mllt3 (138817524): YEATS domain-containing protein 1/3 [K15187]
* Mllt1 (138817818): YEATS domain-containing protein 1/3 [K15187]
* Ccnt2 (138828199): cyclin T [K15188]
* Ccnt1 (138840174): cyclin T [K15188]
* Tnpo3 (138809778): transportin-3 [K15436]
* Bicd2 (138834683): protein bicaudal D [K18739]
* Bicd1 (138838959): protein bicaudal D [K18739]
* 138811754: C->U-editing enzyme APOBEC3 [K18750; EC 3.5.4.-]
* Samhd1 (138816957): (RefSeq) deoxynucleoside triphosphate triphosphohydrolase SAMHD1 isoform X1 [K22544; EC 3.1.5.-]
* Psip1 (138834638): PC4 and SFRS1-interacting protein [K25057]
